Organism: Spirodela polyrhiza
Source: MapMan bin assignment (PLAZA 5.0)

Genes assigned to this bin (1):
- Spipo1G0004800

MapMan bin: Amino acid metabolism > degradation > threonine > threonine aldolase
Identifier: 4.2.5.1
Parent bin: Amino acid metabolism > degradation > threonine
